Tyrosine metabolism - Neisseria animalis
KEGG pathway naq00350
Organism: Neisseria animalis (Prokaryotes > Bacteria > Betaproteobacteria > Neisseria)
Derived from the reference map by orthology, which does not show that the pathway is active here.
Class: Metabolism > Amino acid metabolism

[Reactions]
- L-Tyrosine <=> 3-(4-Hydroxyphenyl)pyruvate. L-Tyrosine + 2-Oxoglutarate <=> 3-(4-Hydroxyphenyl)pyruvate + L-Glutamate (R00734, EC 2.6.1.1, 2.6.1.57, 2.6.1.9). Catalysed by aspartate aminotransferase: D0T90_00195; histidinol-phosphate aminotransferase: D0T90_08325; aromatic-amino-acid transaminase: D0T90_08110.
- 2-Hydroxy-5-carboxymethylmuconate semialdehyde <=> 5-Carboxymethyl-2-hydroxymuconate. 2-Hydroxy-5-carboxymethylmuconate semialdehyde + NAD+ + H2O <=> 5-Carboxymethyl-2-hydroxymuconate + NADH + H+ (R04418, EC 1.1.1.312). Catalysed by 2-hydroxy-4-carboxymuconate semialdehyde hemiacetal dehydrogenase: D0T90_09300.
- 5-Carboxymethyl-2-hydroxymuconate <=> 5-Carboxy-2-oxohept-3-enedioate (R04379, EC 5.3.3.10). Catalysed by 5-carboxymethyl-2-hydroxymuconate isomerase: D0T90_01660.
- 2,5-Dihydroxybenzoate => Maleylpyruvate. 2,5-Dihydroxybenzoate + Oxygen <=> Maleylpyruvate (R02656, EC 1.13.11.4). Catalysed by gentisate 1,2-dioxygenase: gtdA (D0T90_04525).
- 3-Fumarylpyruvate => Pyruvate + Fumarate. 3-Fumarylpyruvate + H2O <=> Fumarate + Pyruvate (R01085, EC 3.7.1.20). Catalysed by fumarylpyruvate hydrolase: D0T90_04530.
- 4-Hydroxyphenylacetate => 3,4-Dihydroxyphenylacetate. 4-Hydroxyphenylacetate + Oxygen + NADH + H+ <=> 3,4-Dihydroxyphenylacetate + NAD+ + H2O (R02698, EC 1.14.14.9). Catalysed by flavin reductase (NADH): hpaC (D0T90_04115).
- 2-Hydroxy-5-carboxymethylmuconate semialdehyde <=> 5-Carboxymethyl-2-hydroxymuconate. 2-Hydroxy-5-carboxymethylmuconate semialdehyde + NADP+ + H2O <=> 5-Carboxymethyl-2-hydroxymuconate + NADPH + H+ (R04419, EC 1.1.1.312). Catalysed by 2-hydroxy-4-carboxymuconate semialdehyde hemiacetal dehydrogenase: D0T90_09300.
- Succinate semialdehyde => Succinate. Succinate semialdehyde + NAD+ + H2O <=> Succinate + NADH + H+ (R00713, EC 1.2.1.16). Catalysed by succinate-semialdehyde dehydrogenase / glutarate-semialdehyde dehydrogenase: D0T90_04825.
- Succinate semialdehyde => Succinate. Succinate semialdehyde + NADP+ + H2O <=> Succinate + NADPH + H+ (R00714, EC 1.2.1.16, 1.2.1.79). Catalysed by succinate-semialdehyde dehydrogenase / glutarate-semialdehyde dehydrogenase: D0T90_04825.
- 3-Hydroxyphenylacetate => 3,4-Dihydroxyphenylacetate. 3-Hydroxyphenylacetate + Oxygen + NADH + H+ <=> 3,4-Dihydroxyphenylacetate + NAD+ + H2O (R03299, EC 1.14.14.9). Catalysed by flavin reductase (NADH): hpaC.
- 3,4-Dihydroxyphenylethyleneglycol <=> 3,4-Dihydroxymandelaldehyde. 3,4-Dihydroxyphenylethyleneglycol + NAD+ <=> 3,4-Dihydroxymandelaldehyde + NADH + H+ (R04880, EC 1.1.1.1). Catalysed by S-(hydroxymethyl)glutathione dehydrogenase / alcohol dehydrogenase: D0T90_00265; alcohol dehydrogenase, propanol-preferring: adhP (D0T90_07365).

[Compounds on the reference map, across all species]
Pyruvate; Succinate; L-Tyrosine; Fumarate; Phenol; Acetoacetate; Succinate semialdehyde; 3,4-Dihydroxy-L-phenylalanine; Tyramine; Hydroquinone; Homogentisate; L-Noradrenaline; 2,5-Dihydroxybenzoate; 4-Hydroxyphenylacetate; L-Adrenaline; 4-Coumarate; Dopaquinone; 4-Maleylacetoacetate; 3,5-Diiodo-L-tyrosine; 4-Fumarylacetoacetate; 3,4-Dihydroxyphenylacetate; 3-(4-Hydroxyphenyl)pyruvate; Maleic acid; L-Dopachrome; Thyroxine; Rosmarinate; Maleylpyruvate; N-Methyltyramine; Triiodothyronine; 3-Fumarylpyruvate; 3-Iodo-L-tyrosine; 2-Oxohept-3-enedioate; 4-Chlorophenylacetate; Dopamine; 4-Hydroxyphenylacetaldehyde; (R)-3-(4-Hydroxyphenyl)lactate; 3,4-Dihydroxyphenylacetaldehyde; 3-(3,4-Dihydroxyphenyl)pyruvate; 5-Carboxy-2-oxohept-3-enedioate; 5,6-Dihydroxyindole-2-carboxylate; 5-Carboxymethyl-2-hydroxymuconate; 3-Amino-3-(4-hydroxyphenyl)propanoate; 2-Hydroxy-5-carboxymethylmuconate semialdehyde; 4-(L-Alanin-3-yl)-2-hydroxy-cis,cis-muconate 6-semialdehyde; 5-(L-Alanin-3-yl)-2-hydroxy-cis,cis-muconate 6-semialdehyde; 4-Hydroxyphenylacetyl-CoA; 2-Hydroxy-3-(4-hydroxyphenyl)propenoate; 3,4-Dihydroxyphenylethyleneglycol; 3,4-Dihydroxymandelaldehyde; 5,6-Dihydroxyindole; Indole-5,6-quinone; 3,4-Dihydroxymandelate; 3-Methoxy-4-hydroxyphenylacetaldehyde; Homovanillate; 3-Methoxy-4-hydroxyphenylglycolaldehyde; 3-Methoxy-4-hydroxymandelate; Gentisate aldehyde; 3-Methoxytyramine; L-Metanephrine; L-Normetanephrine; 3-Hydroxyphenylacetate; 3-Methoxy-4-hydroxyphenylethyleneglycol; 4-Hydroxyphenylacetylglutamic acid; p-Hydroxyphenylacetylglycine; 2-Hydroxyhepta-2,4-dienedioate; 2-Carboxy-2,3-dihydro-5,6-dihydroxyindole; 4-Hydroxyphenylethanol; Salidroside; Stizolobate; Stizolobinate; Hordenine; 2,4-Dihydroxyhept-2-enedioate; 3,4-Dihydroxyphenylpropanoate; Cysteinyldopa; Phaeomelanin; Eumelanin; 5,6-Indolequinone-2-carboxylic acid; (R)-3-(3,4-Dihydroxyphenyl)lactate

[Related pathways]
- Citrate cycle (TCA cycle); Phenylalanine metabolism; Phenylalanine, tyrosine and tryptophan biosynthesis; Pyruvate metabolism; Butanoate metabolism
